MapMan bin: Protein modification > hydroxylation
Species: Ostreococcus lucimarinus
Database: MapMan bin assignment (Mercator4 X4, Ensembl Plants 39)
Identifier: 18.3
Parent bin: Protein modification
Child terms with annotated genes: Protein modification > hydroxylation > prolyl hydroxylase (7)

Protein modification > hydroxylation > prolyl hydroxylase (7):
- OSTLU_42939 (hypothetical protein)
- OSTLU_37480 (hypothetical protein)
- OSTLU_37102 (hypothetical protein)
- OSTLU_6831 (predicted protein)
- OSTLU_6080 (predicted protein)
- OSTLU_87339 (hypothetical protein)
- OSTLU_34558 (predicted protein)
